# Mycolic acid biosynthesis - Brevundimonas vitis
KEGG pathway bvit00074
Organism: Brevundimonas vitis (Prokaryotes > Bacteria > Alphaproteobacteria > Brevundimonas)
Projected from a reference pathway through KEGG orthologs, so not all of it need apply to this organism.
Class: Metabolism > Lipid metabolism

Mycolic acids are alpha-alkyl, beta-hydroxy long-chain fatty acids, which are essential components of the cell walls of mycobacteria and related bacteria such as Nocardia and Rhodococcus. The structures of mycolic acids are composed of a meromycolic chain and an alpha-branch. Functional groups and carbon chain lengths vary depending on the genus, species and strain levels of bacteria. Corynebacteria also synthesize mycolic acids, called corynomycolic acids, which are shorter and less modified than mycobacterial mycolic acids. In mycobacteria, the biosynthetic pathway starts with de novo synthesis and elongation of fatty acids by FAS I and FAS II, respectively. FAS II products undergo further elongation, desaturation and modification to produce meromycolic acids, while carboxylation of very-long-chain acyl-CoA further elongated by FAS I yields carboxyacyl-CoA (alpha-branch). Mycolic beta-ketoester formed by condensation of the activated meromycolic chain and the carboxylated acyl chain, upon reduction, leads to the mature mycolate, TMM (trehalose monomycolate). Mycolyltransferase (Ag85) then catalyzes the transfer of a mycolate from TMM to the cell wall arabinogalactan and to other TMMs to form mAGP and TDM (trehalose dimycolate), respectively.

Reactions
* Malonyl-CoA + Acyl-carrier protein => Malonyl-[acyl-carrier protein]. Malonyl-CoA + Acyl-carrier protein <=> CoA + Malonyl-[acyl-carrier protein] (R01626, EC 2.3.1.39). Catalysed by [acyl-carrier-protein] S-malonyltransferase: fabD (JIP62_03930).
* Apo-[acyl-carrier protein] => Acyl-carrier protein. CoA + Apo-[acyl-carrier protein] <=> Adenosine 3',5'-bisphosphate + Acyl-carrier protein (R01625, EC 2.7.8.7). Catalysed by holo-[acyl-carrier protein] synthase: JIP62_02045.

Other genes on the map
* JIP62_03920: acyl carrier protein [K02078]
